External stimuli response > pathogen > pattern-triggered immunity (PTI) network > bacterial elicitor response > FLS2-BAK1 flagellin receptor complex > co-receptor kinase component (BAK1)
Citrus clementina, MapMan bin assignment (PLAZA 5.0)

Identifier: 26.9.1.1.1.2
Parent bin: External stimuli response > pathogen > pattern-triggered immunity (PTI) network > bacterial elicitor response > FLS2-BAK1 flagellin receptor complex

Genes assigned to this bin (4):
LOC18036928, LOC18037301, LOC18041563, LOC18041991
